Organism: Ceratophyllum demersum
Source: MapMan bin assignment (PLAZA 5.0)

Genes assigned to this bin (4):
CDE05G0397, CDE05G0526, CDE06G2690, CDE07G0452

MapMan bin: Nutrient uptake > nitrogen assimilation > ammonium assimilation > glutamine synthetase activities > cytosolic glutamine synthetase (GLN1)
Identifier: 25.1.4.1.1
Parent bin: Nutrient uptake > nitrogen assimilation > ammonium assimilation > glutamine synthetase activities
